Organism: Nothocercus julius. Proteins placed by automatic annotation (unreviewed entries).

Member: 3-hydroxyisobutyryl-CoA hydrolase (EC 3.1.2.4). Genes: Hibch (NOTJUL_R14004, A0A7K7WLS1)
  3-hydroxy-2-methylpropanoyl-CoA + H2O = 3-hydroxy-2-methylpropanoate + CoA + H(+) [RHEA:20888]

Pathway: L-valine degradation (amino-acid degradation) in Nothocercus julius.
